One subsystem of Lactobacillus otakiensis DSM 19908 = JCM 15040 (Tjmoutinho/Lactobacillus), a genome-scale metabolic model of Lentilactobacillus otakiensis DSM 19908 = JCM 15040: 4 reactions and 2 genes.
The model file names no subsystems; reactions are grouped by the subsystem or pathway that their identifiers have in BiGG, VMH, KEGG or MetaCyc, so a group may be only a fragment of its pathway.

- H2O + H+ + Cyromazine <-> NH3 + N-Cyclopropylammeline in the cytosol. rxn04779 (EC 3.5.4.-), encoded by 1423780_._3_._peg_._2828.
- H2O + H+ + N-Cyclopropylammeline <-> NH3 + N-Cyclopropylammelide in the cytosol. rxn04780 (EC 3.5.4.-), encoded by 1423780_._3_._peg_._2828.
- H2O + H+ + N-Cyclopropylammelide <-> Cyanuric acid + Cyclopropylamine in the cytosol. rxn04781 (EC 3.5.4.-), encoded by 1423780_._3_._peg_._2828.
- H2O + Biuret <-> NH3 + Allophanate in the cytosol. biuret amidohydrolase (EC 3.5.1.84), encoded by 1423780_._3_._peg_._2811.

Genes: 1423780_._3_._peg_._2828, 1423780_._3_._peg_._2811

Subsystem: Atrazine degradation